RNA polymerase - Leucobacter insecticola
KEGG pathway lins03020
Organism: Leucobacter insecticola (Prokaryotes > Bacteria > Actinomycetota > Leucobacter)
Genes are placed on KEGG's reference pathway by orthology. The organism may not use every step.
Class: Genetic Information Processing > Transcription

[Genes]
- G7067_05965: DNA-directed RNA polymerase subunit beta [K03043; EC 2.7.7.6]
- rpoC (G7067_05970): DNA-directed RNA polymerase subunit beta' [K03046; EC 2.7.7.6]
- G7067_06155: DNA-directed RNA polymerase subunit alpha [K03040; EC 2.7.7.6]
- G7067_08190: DNA-directed RNA polymerase subunit omega [K03060; EC 2.7.7.6]
